L-lysine biosynthesis via DAP pathway in Usitatibacter palustris

Class: Amino-acid biosynthesis. Proteins placed by automatic annotation (unreviewed entries).

Sub-pathway: (S)-tetrahydrodipicolinate from L-aspartate
Step 1 of 4: aspartate kinase (EC 2.7.2.4). Genes: lysC (DSM104440_01095, A0A6M4H3Y0)
  L-aspartate + ATP = 4-phospho-L-aspartate + ADP [RHEA:23776]
Step 2 of 4: aspartate-semialdehyde dehydrogenase (EC 1.2.1.11). Genes: asd (DSM104440_01484, A0A6M4H8G5)
  L-aspartate 4-semialdehyde + phosphate + NADP(+) = 4-phospho-L-aspartate + NADPH + H(+) [RHEA:24284]
Step 3 of 4: 4-hydroxy-tetrahydrodipicolinate synthase (EC 4.3.3.7). Genes: dapA (DSM104440_01179, A0A6M4H6U0)
  L-aspartate 4-semialdehyde + pyruvate = (2S,4S)-4-hydroxy-2,3,4,5-tetrahydrodipicolinate + H2O + H(+) [RHEA:34171]
Step 4 of 4: 4-hydroxy-tetrahydrodipicolinate reductase (EC 1.17.1.8). Genes: dapB (DSM104440_02935, A0A6M4H948)
  (S)-2,3,4,5-tetrahydrodipicolinate + NAD(+) + H2O = (2S,4S)-4-hydroxy-2,3,4,5-tetrahydrodipicolinate + NADH + H(+) [RHEA:35323]
  (S)-2,3,4,5-tetrahydrodipicolinate + NADP(+) + H2O = (2S,4S)-4-hydroxy-2,3,4,5-tetrahydrodipicolinate + NADPH + H(+) [RHEA:35331]

Sub-pathway: LL-2,6-diaminopimelate from (S)-tetrahydrodipicolinate (succinylase route)
Step 1 of 3: 2,3,4,5-tetrahydropyridine-2,6-dicarboxylate N-succinyltransferase (EC 2.3.1.117). Genes: dapD (DSM104440_00920, A0A6M4H806)
  (S)-2,3,4,5-tetrahydrodipicolinate + succinyl-CoA + H2O = (S)-2-succinylamino-6-oxoheptanedioate + CoA [RHEA:17325]
Step 3 of 3: succinyl-diaminopimelate desuccinylase (EC 3.5.1.18). Genes: dapE_1 (DSM104440_00916, A0A6M4H640), argE (DSM104440_02721, A0A6M4H9N1), dapE_3 (DSM104440_03278, A0A6M4HD22)
  N-succinyl-(2S,6S)-2,6-diaminopimelate + H2O = (2S,6S)-2,6-diaminopimelate + succinate [RHEA:22608]

Sub-pathway: DL-2,6-diaminopimelate from LL-2,6-diaminopimelate
Step 1 of 1: diaminopimelate epimerase (EC 5.1.1.7). Genes: dapF (DSM104440_03119, A0A6M4H9M3)
  (2S,6S)-2,6-diaminopimelate = meso-2,6-diaminopimelate [RHEA:15393]

Sub-pathway: L-lysine from DL-2,6-diaminopimelate
Step 1 of 1: diaminopimelate decarboxylase (EC 4.1.1.20). Genes: lysA (DSM104440_03698, A0A6M4HC95)
  meso-2,6-diaminopimelate + H(+) = L-lysine + CO2 [RHEA:15101]
